# Carbohydrate metabolism > sucrose metabolism > degradation > sucrose synthase

Organism: Physcomitrium patens
Source: MapMan bin assignment (PLAZA 5.0)

Genes assigned to this bin (4):
- LOC112272772 (sucrose synthase 3)
- LOC112282689 (sucrose synthase 3)
- LOC112286164 (sucrose synthase 2)
- LOC112287296 (sucrose synthase 2)

Identifier: 3.1.4.2
Parent bin: Carbohydrate metabolism > sucrose metabolism > degradation
